Organism: Candidatus Jettenia caeni. Proteins placed by automatic annotation (unreviewed entries).

Sub-pathway: FAD from FMN
Step 1 of 1: FAD synthase (EC 2.7.7.2); riboflavin kinase (EC 2.7.1.26). Genes: KSU1_C0976 (I3ILH7)
  FMN + ATP + H(+) = FAD + diphosphate [RHEA:17237]
  riboflavin + ATP = FMN + ADP + H(+) [RHEA:14357]

Pathway: FAD biosynthesis (cofactor biosynthesis) in Candidatus Jettenia caeni.
